Carotenoid biosynthesis - Micromonospora craniellae
KEGG pathway mcra00906
Organism: Micromonospora craniellae (Prokaryotes > Bacteria > Actinomycetota > Micromonospora)
Derived from the reference map by orthology, which does not show that the pathway is active here.
Class: Metabolism > Metabolism of terpenoids and polyketides

Lycopene biosynthesis, geranylgeranyl-PP => lycopene (module M00097, complete in this genome)
1) Geranylgeranyl diphosphate => Prephytoene diphosphate. 2 Geranylgeranyl diphosphate <=> Diphosphate + Prephytoene diphosphate (R02065, EC 2.5.1.32). Catalysed by 15-cis-phytoene synthase: ID554_14870.
2) Prephytoene diphosphate => 15-cis-Phytoene. Prephytoene diphosphate <=> Diphosphate + 15-cis-Phytoene (R04218, EC 2.5.1.32). Catalysed by 15-cis-phytoene synthase: ID554_14870.
3) 15-cis-Phytoene => 15,9'-dicis-Phytofluene. Reaction R09653. No gene is listed for this step.
4) 15,9'-dicis-Phytofluene => 9,15,9'-tricis-zeta-Carotene. Reaction R09654. No gene is listed for this step.
5) 9,15,9'-tricis-zeta-Carotene => 9,9'-dicis-zeta-Carotene. Reaction R09655. No gene is listed for this step.
6) 9,9'-dicis-zeta-Carotene => 7,9,9'-tricis-Neurosporene. Reaction R09656. No gene is listed for this step.
7) 7,9,9'-tricis-Neurosporene => 7,9,7',9'-tetracis-Lycopene. Reaction R09658. No gene is listed for this step.
8) 7,9,7',9'-tetracis-Lycopene => Lycopene. Reaction R07512. No gene is listed for this step.
9) From the product of step 2: 15-cis-Phytoene => all-trans-Phytofluene. 15-cis-Phytoene + Acceptor <=> all-trans-Phytofluene + Reduced acceptor (R09692, EC 1.3.99.28, 1.3.99.29, 1.3.99.31). Catalysed by phytoene desaturase: crtI (ID554_14860).
10) all-trans-Phytofluene => all-trans-zeta-Carotene. all-trans-Phytofluene + Acceptor <=> all-trans-zeta-Carotene + Reduced acceptor (R04787, EC 1.3.99.28, 1.3.99.29, 1.3.99.31). Catalysed by phytoene desaturase: crtI.
11) all-trans-zeta-Carotene => all-trans-Neurosporene. all-trans-zeta-Carotene + Reduced acceptor + Oxygen <=> all-trans-Neurosporene + 2 H2O + Acceptor (R04798, EC 1.3.99.26, 1.3.99.28, 1.3.99.31). Catalysed by phytoene desaturase: crtI.
12) all-trans-Neurosporene => Lycopene. all-trans-Neurosporene + Reduced acceptor + Oxygen <=> Lycopene + Acceptor + 2 H2O (R04800, EC 1.3.99.26, 1.3.99.31). Catalysed by phytoene desaturase: crtI.

Zeaxanthin biosynthesis, lycopene => beta-carotene => zeaxanthin (module M01045, partly present)
1) Lycopene <=> gamma-Carotene (R05341, EC 5.5.1.19). Catalysed by lycopene beta-cyclase: ID554_28460.
2) gamma-Carotene <=> beta-Carotene (R03824, EC 5.5.1.19). Catalysed by lycopene beta-cyclase: ID554_28460.
3) beta-Carotene => beta-Cryptoxanthin. Reaction R07558. No gene is listed for this step.
4) beta-Cryptoxanthin => Zeaxanthin. Reaction R07559. No gene is listed for this step.

Further reactions
* delta-Carotene <=> alpha-Carotene (R06962, EC 5.5.1.19). Catalysed by lycopene beta-cyclase: ID554_28460.
* Prephytoene diphosphate => 15-cis-Phytoene. Prephytoene diphosphate <=> all-trans-Phytoene + Diphosphate (R07270, EC 2.5.1.32). Catalysed by 15-cis-phytoene synthase: ID554_14870.
* all-trans-Neurosporene <=> beta-Zeacarotene (R04801, EC 5.5.1.19). Catalysed by lycopene beta-cyclase: ID554_28460.
* beta-Zeacarotene <=> 7,8-Dihydro-beta-carotene (R07856, EC 5.5.1.19). Catalysed by lycopene beta-cyclase: ID554_28460.
* gamma-Carotene => Chlorobactene. gamma-Carotene + 2 Acceptor <=> Chlorobactene + 2 Reduced acceptor (R07541, EC 1.3.99.39). Catalysed by carotenoid phi-ring synthase / carotenoid chi-ring synthase: ID554_17670.
* beta-Carotene => beta-Isorenieratene. beta-Carotene + 2 Acceptor <=> beta-Isorenieratene + 2 Reduced acceptor (R07857, EC 1.3.99.39). Catalysed by carotenoid phi-ring synthase / carotenoid chi-ring synthase: ID554_17670.
* beta-Isorenieratene => Isorenieratene. beta-Isorenieratene + 2 Acceptor <=> Isorenieratene + 2 Reduced acceptor (R07858, EC 1.3.99.39). Catalysed by carotenoid phi-ring synthase / carotenoid chi-ring synthase: ID554_17670.

Modules complete in this genome
* Lycopene biosynthesis, geranylgeranyl-PP => lycopene (M00097)
